Pathway: Phenylalanine, tyrosine and tryptophan biosynthesis - Brevibacterium luteolum
KEGG pathway blut00400
Organism: Brevibacterium luteolum (Prokaryotes > Bacteria > Actinomycetota > Brevibacterium)
The steps and any description are KEGG's general ones. This genome's genes are matched to them by orthology.
Class: Metabolism > Amino acid metabolism

Shikimate pathway, phosphoenolpyruvate + erythrose-4P => chorismate (module M00022, partly present):
1) Phosphoenolpyruvate + D-Erythrose 4-phosphate => 2-Dehydro-3-deoxy-D-arabino-heptonate 7-phosphate. Phosphoenolpyruvate + D-Erythrose 4-phosphate + H2O <=> 2-Dehydro-3-deoxy-D-arabino-heptonate 7-phosphate + Orthophosphate (R01826, EC 2.5.1.54). Catalysed by 3-deoxy-7-phosphoheptulonate synthase: EW640_01860.
2) 2-Dehydro-3-deoxy-D-arabino-heptonate 7-phosphate => 3-Dehydroquinate. 2-Dehydro-3-deoxy-D-arabino-heptonate 7-phosphate <=> 3-Dehydroquinate + Orthophosphate (R03083, EC 4.2.3.4). Catalysed by 3-dehydroquinate synthase: EW640_02665.
3) 3-Dehydroquinate <=> 3-Dehydroshikimate. 3-Dehydroquinate <=> 3-Dehydroshikimate + H2O (R03084, EC 4.2.1.10). Catalysed by 3-dehydroquinate dehydratase I: aroD (EW640_09675).
4) 3-Dehydroshikimate <=> Shikimate. Reaction R02413. No gene is listed for this step.
5) Shikimate => Shikimate 3-phosphate. ATP + Shikimate <=> ADP + Shikimate 3-phosphate (R02412, EC 2.7.1.71). Catalysed by shikimate kinase: EW640_02660.
6) Shikimate 3-phosphate <=> 5-O-(1-Carboxyvinyl)-3-phosphoshikimate. Phosphoenolpyruvate + Shikimate 3-phosphate <=> Orthophosphate + 5-O-(1-Carboxyvinyl)-3-phosphoshikimate (R03460, EC 2.5.1.19). Catalysed by 3-phosphoshikimate 1-carboxyvinyltransferase: aroA (EW640_04930).
7) 5-O-(1-Carboxyvinyl)-3-phosphoshikimate => Chorismate. 5-O-(1-Carboxyvinyl)-3-phosphoshikimate <=> Chorismate + Orthophosphate (R01714, EC 4.2.3.5). Catalysed by chorismate synthase: EW640_02655.

Tryptophan biosynthesis, chorismate => tryptophan (module M00023, partly present):
1) Chorismate => Anthranilate. Chorismate + Ammonia <=> Anthranilate + Pyruvate + H2O (R00985, EC 4.1.3.27). Catalysed by anthranilate synthase component I: EW640_02825. Alternatively: Chorismate + L-Glutamine <=> Anthranilate + Pyruvate + L-Glutamate (R00986, EC 4.1.3.27). Catalysed by anthranilate synthase component I: EW640_02825.
2) Anthranilate <=> N-(5-Phospho-D-ribosyl)anthranilate. N-(5-Phospho-D-ribosyl)anthranilate + Diphosphate <=> Anthranilate + 5-Phospho-alpha-D-ribose 1-diphosphate (R01073, EC 2.4.2.18). Catalysed by anthranilate phosphoribosyltransferase: trpD (EW640_03660).
3) N-(5-Phospho-D-ribosyl)anthranilate <=> 1-(2-Carboxyphenylamino)-1-deoxy-D-ribulose 5-phosphate (R03509, EC 5.3.1.24). Catalysed by phosphoribosyl isomerase A: priA (EW640_01225).
4) 1-(2-Carboxyphenylamino)-1-deoxy-D-ribulose 5-phosphate <=> Indoleglycerol phosphate. 1-(2-Carboxyphenylamino)-1-deoxy-D-ribulose 5-phosphate <=> Indoleglycerol phosphate + CO2 + H2O (R03508, EC 4.1.1.48). Catalysed by indole-3-glycerol phosphate synthase: trpC (EW640_02840).
5) Indoleglycerol phosphate <=> L-Tryptophan. L-Serine + Indoleglycerol phosphate <=> L-Tryptophan + D-Glyceraldehyde 3-phosphate + H2O (R02722, EC 4.2.1.20). Catalysed by tryptophan synthase alpha chain: EW640_02850; tryptophan synthase beta chain: trpB (EW640_02845).

Phenylalanine biosynthesis, chorismate => phenylpyruvate => phenylalanine (module M00024, partly present):
1) Chorismate <=> Prephenate (R01715, EC 5.4.99.5). Catalysed by chorismate mutase: EW640_04460.
2) Prephenate => Phenylpyruvate. Prephenate <=> Phenylpyruvate + H2O + CO2 (R01373, EC 4.2.1.51). Catalysed by prephenate dehydratase: pheA (EW640_09025).
3) Phenylpyruvate <=> L-Phenylalanine. L-Phenylalanine + 2-Oxoglutarate <=> Phenylpyruvate + L-Glutamate (R00694, EC 2.6.1.9). Catalysed by histidinol-phosphate aminotransferase: EW640_01205, hisC (EW640_13085).

Tyrosine biosynthesis, chorismate => HPP => tyrosine (module M00025, partly present):
1) Chorismate <=> Prephenate. Reaction R01715 (EW640_04460), as in step 1 of module M00024.
2) Prephenate <=> 3-(4-Hydroxyphenyl)pyruvate. Prephenate + NAD+ <=> 3-(4-Hydroxyphenyl)pyruvate + CO2 + NADH + H+ (R01728, EC 1.3.1.12). Catalysed by prephenate dehydrogenase: EW640_01575.
3) 3-(4-Hydroxyphenyl)pyruvate <=> L-Tyrosine. L-Tyrosine + 2-Oxoglutarate <=> 3-(4-Hydroxyphenyl)pyruvate + L-Glutamate (R00734, EC 2.6.1.9). Catalysed by histidinol-phosphate aminotransferase: EW640_01205, hisC.

Further reactions:
L-Arogenate => L-Phenylalanine. L-Arogenate <=> L-Phenylalanine + H2O + CO2 (R00691, EC 4.2.1.51). Catalysed by prephenate dehydratase: pheA.
Indoleglycerol phosphate <=> Indole. Indoleglycerol phosphate <=> Indole + D-Glyceraldehyde 3-phosphate (R02340, EC 4.2.1.20). Catalysed by tryptophan synthase alpha chain: EW640_02850; tryptophan synthase beta chain: trpB.
Indole => L-Tryptophan. L-Serine + Indole <=> L-Tryptophan + H2O (R00674, EC 4.2.1.20). Catalysed by tryptophan synthase alpha chain: EW640_02850; tryptophan synthase beta chain: trpB.
